A KEGG organism pathway
Organism: Oceanobacillus zhaokaii (Prokaryotes > Bacteria > Bacilli > Oceanobacillus)
Derived from the reference map by orthology, which does not show that the pathway is active here.

[Genes]
- CUC15_12155: long-chain fatty acid--CoA ligase [K01897; EC 6.2.1.3]
- CUC15_15345: AMP-dependent synthetase [K01897; EC 6.2.1.3]
- CUC15_15355: long-chain fatty acid--CoA ligase [K01897; EC 6.2.1.3]
- mvk (CUC15_01195): mevalonate kinase [K00869; EC 2.7.1.36]
- CUC15_12360: isocitrate dehydrogenase (NADP(+)) [K00031; EC 1.1.1.42]
- CUC15_07870: hydroxymethylglutaryl-CoA lyase [K01640; EC 4.1.3.4]
- CUC15_01960: catalase [K03781; EC 1.11.1.6]
- CUC15_03210: catalase [K03781; EC 1.11.1.6]
- CUC15_03590: catalase HPII [K03781; EC 1.11.1.6]
- CUC15_13320: superoxide dismutase [K04565; EC 1.15.1.1]
- CUC15_18090: superoxide dismutase family protein [K04565; EC 1.15.1.1]
- CUC15_10820: superoxide dismutase [K04564; EC 1.15.1.1]
- CUC15_11280: superoxide dismutase [K04564; EC 1.15.1.1]

The pathway described above: Peroxisome - Oceanobacillus zhaokaii
KEGG pathway ocn04146
Class: Cellular Processes > Transport and catabolism
